Organism: Mus musculus (translated from human by orthology)
Evidence: text mining, prediction, high-throughput screens or automatic expansion of pathway diagrams; not curated as such by hand

Text-mined or predicted regulation:
- Transcription factors without a cited paper, each regulates transcription of [this gene product]: Bmal1 [ReMap, DoRothEA confidence D]; Fos, Gata3 [PAZAR, DoRothEA confidence D]

Target: Eqtn
Identifier: Q9D9V2
Protein name: Equatorin